# Peroxisome - Sulfurovum indicum
KEGG pathway sinu04146
Organism: Sulfurovum indicum (Prokaryotes > Bacteria > Campylobacterota > Sulfurovum)
Genes are placed on KEGG's reference pathway by orthology. The organism may not use every step.
Class: Cellular Processes > Transport and catabolism

[Genes]
* IMZ28_08090: NADP-dependent isocitrate dehydrogenase [K00031; EC 1.1.1.42]
* IMZ28_09630: phytanoyl-CoA dioxygenase family protein [K00477; EC 1.14.11.18]
* IMZ28_01085: long-chain-fatty-acid--CoA ligase [K01897; EC 6.2.1.3]
* IMZ28_04525: AMP-binding protein [K01897; EC 6.2.1.3]
* IMZ28_05105: superoxide dismutase [K04564; EC 1.15.1.1]
* IMZ28_05240: superoxide dismutase [K04564; EC 1.15.1.1]
